CSE1L: predicted functional interactions
Reactome functional interaction network. Organism: Homo sapiens.

- CSE1L has a predicted functional interaction (classifier score) with FUS (0.88), HNRNPL (0.89), IPO5 (0.97), KIF18A (0.88), KPNA1 (0.97), KPNA2 (0.96), KPNA3 (0.90), KPNA4 (0.94), KPNA6 (0.91), KPNB1 (0.95), NUP155 (0.94), NUP205 (0.91), RAN (0.99), XPO1 (0.96), XPO6 (0.90).